Organism: Grimontia hollisae FDAARGOS 111, genome GCF_001558255.2 (Gammaproteobacteria); 8 of 16 orthologous groups of one pathway present.

- RpoA, DNA-directed RNA polymerase, alpha subunit/40 kD subunit (COG0202): AL542_RS08130 (WP_002541536.1, 329 aa)
- RpoB, DNA-directed RNA polymerase, beta subunit/140 kD subunit (COG0085): AL542_RS10665 (WP_005501200.1, 1341 aa)
- RpoC, DNA-directed RNA polymerase, beta' subunit/160 kD subunit (COG0086): AL542_RS10670 (WP_005501195.1, 1404 aa)
- RpoD, DNA-directed RNA polymerase, sigma subunit (sigma70/sigma32) (COG0568): AL542_RS06840 (WP_061047226.1, 325 aa), AL542_RS09295 (WP_005501693.1, 287 aa)
- RpoE, DNA-directed RNA polymerase specialized sigma subunit, sigma24 family (COG1595): AL542_RS05280 (WP_040529173.1, 189 aa), AL542_RS07025 (WP_005501933.1, 192 aa), AL542_RS16045 (WP_005502890.1, 194 aa), AL542_RS18105 (WP_005505805.1, 189 aa)
- RpoN, DNA-directed RNA polymerase specialized sigma subunit, sigma54 homolog (COG1508): AL542_RS07765 (WP_005502201.1, 494 aa)
- RpoZ, DNA-directed RNA polymerase, subunit K/omega (COG1758): AL542_RS09125 (WP_005501616.1, 91 aa)
- FliA, DNA-directed RNA polymerase specialized sigma subunit (COG1191): AL542_RS05400 (WP_040529182.1, 240 aa), AL542_RS08930 (WP_104439911.1, 248 aa)
Not found in this genome: RpoE (COG3343), RpoEps (COG5503), RpoF (COG1460), RPB5 (COG2012), RPB7 (COG1095), RPB9 (COG1594), RPB11 (COG1761), RPC10 (COG1996)

Pathway or system: RNA polymerase.
